Organism: Canis lupus familiaris

Ligands in cell-cell communication lists:
- ARTN: listed by ConnectomeDB2025; inferred from the human pair; PMID 30853893, 9883723

Receptor: CDC23